One subsystem of AGORA2 Brachyspira aalborgi PC5099IV, a genome-scale metabolic model of Brachyspira aalborgi PC5099IV, version 2.01: 9 reactions and 15 genes.

reaction | equation | compartment | EC | gene rule | PMID
Carbamoyl-Phosphate Synthase (Glutamine-Hydrolysing) | 2 ATP + L-glutamine + H2O + Bicarbonate → 2 ADP + Carbamoyl phosphate + L-glutamate + 2 H+ + phosphate | cytosol | 6.3.5.5 | Brachyspira_aalborgi_PC5099IV__.RAST.CDS.1550 and Brachyspira_aalborgi_PC5099IV__.RAST.CDS.1551 | -
aspartate carbamoyltransferase | L-aspartate + Carbamoyl phosphate → N-Carbamoyl-L-aspartate + H+ + phosphate | cytosol | 2.1.3.2 | Brachyspira_aalborgi_PC5099IV__.RAST.CDS.1433 | -
Dihydroorotase | (S)-dihydroorotate + H2O ⇌ N-Carbamoyl-L-aspartate + H+ | cytosol | 3.5.2.3 | Brachyspira_aalborgi_PC5099IV__.RAST.CDS.1434 | -
CTP Synthase (Glutamine) | ATP + L-glutamine + H2O + UTP → ADP + CTP + L-glutamate + 2 H+ + phosphate | cytosol | 6.3.4.2 | Brachyspira_aalborgi_PC5099IV__.RAST.CDS.286 | -
dihydoorotic acid dehydrogenase (quinone8) | (S)-dihydroorotate + Ubiquinone-8 → Orotate + Ubiquinol-8 | cytosol | 1.3.5.2 | Brachyspira_aalborgi_PC5099IV__.RAST.CDS.2572 and Brachyspira_aalborgi_PC5099IV__.RAST.CDS.2573 | -
Orotidine-5-phosphate pyrophosphate phosphoribosyltransferase | Orotate + 5-Phospho-alpha-D-ribose 1-diphosphate → Orotidine 5-phosphate + Diphosphate | cytosol | 2.4.2.10 | - | -
Orotidine-5-Phosphate Decarboxylase | H+ + Orotidine 5-phosphate → CO2 + UMP | cytosol | 4.1.1.23 | Brachyspira_aalborgi_PC5099IV__.RAST.CDS.2574 | -
dihydroorotic acid (menaquinone-8) | (S)-dihydroorotate + Menaquinone 8 → Menaquinol 8 + Orotate | cytosol | 1.3.5.2 | Brachyspira_aalborgi_PC5099IV__.RAST.CDS.2573 and Brachyspira_aalborgi_PC5099IV__.RAST.CDS.2572 | -
yUMP synthetase | alpha-D-Ribose 5-phosphate + uracil ⇌ H2O + Pseudouridine 5-phosphate | cytosol | 4.2.1.70 | (Brachyspira_aalborgi_PC5099IV__.RAST.CDS.2072 and Brachyspira_aalborgi_PC5099IV__.RAST.CDS.2455) or unknown genes and Brachyspira_aalborgi_PC5099IV__.RAST.CDS.1185 and (Brachyspira_aalborgi_PC5099IV__.RAST.CDS.1416 or Brachyspira_aalborgi_PC5099IV__.RAST.CDS.2538 or Brachyspira_aalborgi_PC5099IV__.RAST.CDS.793 or Brachyspira_aalborgi_PC5099IV__.RAST.CDS.2344) and unknown genes | -

Subsystem: Pyrimidine synthesis